A KEGG organism pathway
Organism: Empedobacter haloabium (Prokaryotes > Bacteria > Betaproteobacteria > unclassified Telluria group)
Projected from a reference pathway through KEGG orthologs, so not all of it need apply to this organism.

[Reaction sequence 1]
1) Pyruvate + Thiamin diphosphate => 2-(alpha-Hydroxyethyl)thiamine diphosphate. Pyruvate + Thiamin diphosphate <=> 2-(alpha-Hydroxyethyl)thiamine diphosphate + CO2 (R00014, EC 1.2.4.1). Catalysed by pyruvate dehydrogenase E1 component: aceE (E7V67_021335).
2) 2-(alpha-Hydroxyethyl)thiamine diphosphate + Enzyme N6-(lipoyl)lysine <=> [Dihydrolipoyllysine-residue acetyltransferase] S-acetyldihydrolipoyllysine + Thiamin diphosphate (R03270, EC 1.2.4.1). Catalysed by pyruvate dehydrogenase E1 component: aceE.
3) [Dihydrolipoyllysine-residue acetyltransferase] S-acetyldihydrolipoyllysine => Acetyl-CoA + Enzyme N6-(dihydrolipoyl)lysine. Acetyl-CoA + Enzyme N6-(dihydrolipoyl)lysine <=> CoA + [Dihydrolipoyllysine-residue acetyltransferase] S-acetyldihydrolipoyllysine (R02569, EC 2.3.1.12). Catalysed by pyruvate dehydrogenase E2 component (dihydrolipoyllysine-residue acetyltransferase): aceF (E7V67_021330).
* Alternative to steps 1-3: Pyruvate => Acetyl-CoA. Pyruvate + CoA + NAD+ <=> Acetyl-CoA + CO2 + NADH + H+ (R00209, EC 1.2.1.104). Catalysed by pyruvate dehydrogenase E1 component: aceE; dihydrolipoyl dehydrogenase: lpdA (E7V67_019030), lpdA (E7V67_021325), E7V67_026175; pyruvate dehydrogenase E2 component (dihydrolipoyllysine-residue acetyltransferase): aceF.
4) Enzyme N6-(dihydrolipoyl)lysine <=> Enzyme N6-(lipoyl)lysine. Enzyme N6-(dihydrolipoyl)lysine + NAD+ <=> Enzyme N6-(lipoyl)lysine + NADH + H+ (R07618, EC 1.8.1.4). Catalysed by dihydrolipoyl dehydrogenase: lpdA, E7V67_026175.

[Reaction sequence 2]
1) Octanoyl-[acp] => [Lipoyl-carrier protein E2]-N6-octanoyl-L-lysine. Octanoyl-[acp] + Lipoyl-carrier protein E2 <=> [Lipoyl-carrier protein E2]-N6-octanoyl-L-lysine + Acyl-carrier protein (R12427, EC 2.3.1.181). Catalysed by lipoyl(octanoyl) transferase: lipB (E7V67_026725).
2) [Lipoyl-carrier protein E2]-N6-octanoyl-L-lysine => Enzyme N6-(dihydrolipoyl)lysine. [Lipoyl-carrier protein E2]-N6-octanoyl-L-lysine + [Fe-S] cluster scaffold protein carrying a [4Fe-4S]2+ cluster + 2 S-Adenosyl-L-methionine + 2 Reduced [2Fe-2S] ferredoxin + 8 H+ <=> Enzyme N6-(dihydrolipoyl)lysine + [Fe-S] cluster scaffold protein + 2 Hydrogen sulfide + 4 Fe2+ + 2 L-Methionine + 2 5'-Deoxyadenosine + 2 Oxidized [2Fe-2S] ferredoxin (R12423, EC 2.8.1.8). Catalysed by lipoyl synthase: lipA (E7V67_026720).
3) From the substrate of step 1: Octanoyl-[acp] => [Glycine cleavage system H]-N6-octanoyl-L-lysine. Octanoyl-[acp] + Glycine cleavage system H <=> [Glycine cleavage system H]-N6-octanoyl-L-lysine + Acyl-carrier protein (R12428, EC 2.3.1.181). Catalysed by lipoyl(octanoyl) transferase: lipB.
4) [Glycine cleavage system H]-N6-octanoyl-L-lysine => Dihydrolipoylprotein. [Glycine cleavage system H]-N6-octanoyl-L-lysine + [Fe-S] cluster scaffold protein carrying a [4Fe-4S]2+ cluster + 2 S-Adenosyl-L-methionine + 2 Reduced [2Fe-2S] ferredoxin + 8 H+ <=> Dihydrolipoylprotein + [Fe-S] cluster scaffold protein + 2 Hydrogen sulfide + 4 Fe2+ + 2 L-Methionine + 2 5'-Deoxyadenosine + 2 Oxidized [2Fe-2S] ferredoxin (R12424, EC 2.8.1.8). Catalysed by lipoyl synthase: lipA.

[Reaction sequence 3]
1) Glycine + Lipoylprotein <=> [Protein]-S8-aminomethyldihydrolipoyllysine + CO2 (R03425, EC 1.4.4.2). Catalysed by glycine cleavage system P protein (glycine dehydrogenase): gcvP (E7V67_015570).
2) [Protein]-S8-aminomethyldihydrolipoyllysine + Tetrahydrofolate <=> Dihydrolipoylprotein + 5,10-Methylenetetrahydrofolate + Ammonia (R04125, EC 2.1.2.10). Catalysed by glycine cleavage system T protein (aminomethyltransferase): gcvT (E7V67_015560).
3) Dihydrolipoylprotein <=> Lipoylprotein. Dihydrolipoylprotein + NAD+ <=> Lipoylprotein + NADH + H+ (R03815, EC 1.8.1.4). Catalysed by dihydrolipoyl dehydrogenase: lpdA, E7V67_026175.
4) From the substrate of step 2: Glycine + Tetrahydrofolate => Ammonia + 5,10-Methylenetetrahydrofolate. Glycine + Tetrahydrofolate + NAD+ <=> 5,10-Methylenetetrahydrofolate + Ammonia + CO2 + NADH + H+ (R01221, EC 1.4.1.27). Catalysed by glycine cleavage system P protein (glycine dehydrogenase): gcvP; dihydrolipoyl dehydrogenase: lpdA, E7V67_026175; glycine cleavage system T protein (aminomethyltransferase): gcvT; glycine cleavage system H protein: gcvH (E7V67_015565).

[Further reactions]
* 2-Oxoglutarate + Thiamin diphosphate => 3-Carboxy-1-hydroxypropyl-ThPP. 2-Oxoglutarate + Thiamin diphosphate <=> 3-Carboxy-1-hydroxypropyl-ThPP + CO2 (R00621, EC 1.2.4.2). Catalysed by 2-oxoglutarate dehydrogenase E1 component: E7V67_019045.
* 3-Carboxy-1-hydroxypropyl-ThPP + Enzyme N6-(lipoyl)lysine <=> [Dihydrolipoyllysine-residue succinyltransferase] S-succinyldihydrolipoyllysine + Thiamin diphosphate (R03316, EC 1.2.4.2). Catalysed by 2-oxoglutarate dehydrogenase E1 component: E7V67_019045.
* [Dihydrolipoyllysine-residue succinyltransferase] S-glutaryldihydrolipoyllysine => Enzyme N6-(dihydrolipoyl)lysine + Glutaryl-CoA. Glutaryl-CoA + Enzyme N6-(dihydrolipoyl)lysine <=> CoA + [Dihydrolipoyllysine-residue succinyltransferase] S-glutaryldihydrolipoyllysine (R02571, EC 2.3.1.61). Catalysed by 2-oxoglutarate dehydrogenase E2 component (dihydrolipoamide succinyltransferase): odhB (E7V67_019040).
* [Dihydrolipoyllysine-residue succinyltransferase] S-succinyldihydrolipoyllysine => Succinyl-CoA + Enzyme N6-(dihydrolipoyl)lysine. Succinyl-CoA + Enzyme N6-(dihydrolipoyl)lysine <=> CoA + [Dihydrolipoyllysine-residue succinyltransferase] S-succinyldihydrolipoyllysine (R02570, EC 2.3.1.61). Catalysed by 2-oxoglutarate dehydrogenase E2 component (dihydrolipoamide succinyltransferase): odhB.

[Compounds on the reference map, across all species]
CO2; Ammonia; Pyruvate; Acetyl-CoA; 2-Oxoglutarate; Glycine; Thiamin diphosphate; Succinyl-CoA; Tetrahydrofolate; 3-Methyl-2-oxobutanoic acid; 5,10-Methylenetetrahydrofolate; 4-Methyl-2-oxopentanoate; 2-Oxoadipate; Glutaryl-CoA; 2-Methylpropanoyl-CoA; (S)-3-Methyl-2-oxopentanoic acid; [Protein]-S8-aminomethyldihydrolipoyllysine; Octanoyl-CoA; Lipoylprotein; Dihydrolipoate; 3-Methylbutanoyl-CoA; Dihydrolipoylprotein; 2-(alpha-Hydroxyethyl)thiamine diphosphate; 3-Carboxy-1-hydroxypropyl-ThPP; Octanoyl-[acp]; [Dihydrolipoyllysine-residue succinyltransferase] S-glutaryldihydrolipoyllysine; Octanoic acid; Enzyme N6-(lipoyl)lysine; Enzyme N6-(dihydrolipoyl)lysine; 3-Methyl-1-hydroxybutyl-ThPP; [Dihydrolipoyllysine-residue (2-methylpropanoyl)transferase] S-(3-methylbutanoyl)dihydrolipoyllysine; 2-Methyl-1-hydroxypropyl-ThPP; [Dihydrolipoyllysine-residue (2-methylpropanoyl)transferase] S-(2-methylpropanoyl)dihydrolipoyllysine; 2-Methyl-1-hydroxybutyl-ThPP; [Dihydrolipoyllysine-residue (2-methylpropanoyl)transferase] S-(2-methylbutanoyl)dihydrolipoyllysine; (S)-2-Methylbutanoyl-CoA; Lipoyl-AMP; (R)-Lipoate; [Dihydrolipoyllysine-residue succinyltransferase] S-succinyldihydrolipoyllysine; [Dihydrolipoyllysine-residue acetyltransferase] S-acetyldihydrolipoyllysine; [Glycine cleavage system H]-N6-octanoyl-L-lysine; [Lipoyl-carrier protein E2]-N6-octanoyl-L-lysine; Dihydrolipoyl-AMP; 4-Carboxy-1-hydroxybutyryl-ThPP

Name of this pathway: Lipoic acid metabolism - Empedobacter haloabium
KEGG pathway ehb00785
Class: Metabolism > Metabolism of cofactors and vitamins

[Modules complete in this genome]
* Glycine cleavage system (M00621)
* Pyruvate oxidation, pyruvate => acetyl-CoA (M00307)
* Lipoic acid biosynthesis, plants and bacteria, octanoyl-ACP => dihydrolipoyl-E2/H (M00881)

[Related pathways]
* Citrate cycle (TCA cycle); Fatty acid biosynthesis; Glycine, serine and threonine metabolism; Valine, leucine and isoleucine degradation; Lysine degradation; Pyruvate metabolism
